Carbohydrate metabolism > sorbitol metabolism
Digitaria exilis, MapMan bin assignment (PLAZA 5.0)

Identifier: 3.5
Parent bin: Carbohydrate metabolism
Child terms with annotated genes: Carbohydrate metabolism > sorbitol metabolism > aldose 6-phosphate reductase (3); Carbohydrate metabolism > sorbitol metabolism > sorbitol dehydrogenase (2)

Carbohydrate metabolism > sorbitol metabolism > aldose 6-phosphate reductase (3):
- Dexi1A01G0002050
- Dexi1B01G0002090
- Dexi1B01G0002080

Carbohydrate metabolism > sorbitol metabolism > sorbitol dehydrogenase (2):
Dexi6A01G0020290 Dexi6B01G0019310
